RNA processing > RNA modification > tRNA methylation > TRM8-TRM82 tRNA guanosine-methyltransferase complex
Zostera marina, MapMan bin assignment (PLAZA 5.0)

Identifier: 16.5.7.3
Parent bin: RNA processing > RNA modification > tRNA methylation
Child terms with annotated genes: RNA processing > RNA modification > tRNA methylation > TRM8-TRM82 tRNA guanosine-methyltransferase complex > component TRM8 (1); RNA processing > RNA modification > tRNA methylation > TRM8-TRM82 tRNA guanosine-methyltransferase complex > component TRM82 (1)

RNA processing > RNA modification > tRNA methylation > TRM8-TRM82 tRNA guanosine-methyltransferase complex > component TRM8 (1):
Zosma01g11350

RNA processing > RNA modification > tRNA methylation > TRM8-TRM82 tRNA guanosine-methyltransferase complex > component TRM82 (1):
Zosma06g26360
